Cysteine Metabolism in Xanthobacter autotrophicus Py2
Subsystem of EMBL GEMs Xanthobacter autotrophicus Py2, a genome-scale metabolic model of Xanthobacter autotrophicus Py2. It holds 10 reactions and 24 genes.
The model file names no subsystems; reactions are grouped by the subsystem or pathway that their identifiers have in BiGG, VMH, KEGG or MetaCyc, so a group may be only a fragment of its pathway.

reaction | equation | compartment | EC | gene rule | PMID
Alanyl aminopeptidase (cys-gly) | Cys-Gly + H2O -> L-Cysteine + Glycine | cytosol | 3.4.13.18 | WP_011995939.1 or WP_012113483.1 or WP_012116720.1 | -
Cysteine Desulfhydrase | L-Cysteine + H2O -> Hydrogen sulfide + Ammonium + Pyruvate | cytosol | 4.4.1.8 | WP_011992988.1 or WP_012116516.1 | -
Cysteine synthase | O-Acetyl-L-serine + Hydrogen sulfide -> Acetate + L-Cysteine + H+ | cytosol | 2.5.1.65 | WP_011995754.1 or WP_012116647.1 | -
Sulfate adenyltransferase | ATP + GTP + H2O + Sulfate -> Adenosine 5'-phosphosulfate + GDP + Phosphate + Diphosphate | cytosol | 2.7.7.4 | WP_012113700.1 or (WP_012113419.1 and WP_012114667.1) | -
Adenylyl-sulfate kinase | Adenosine 5'-phosphosulfate + ATP -> ADP + H+ + 3'-Phosphoadenylyl sulfate | cytosol | 2.7.1.25 | WP_049775986.1 | -
Phosphoadenylyl-sulfate reductase (thioredoxin) | 3'-Phosphoadenylyl sulfate + Reduced thioredoxin -> 2 H+ + Adenosine 3',5'-bisphosphate + Sulfite + Oxidized thioredoxin | cytosol | 1.8.4.8 | WP_012113415.1 or WP_012115276.1 or WP_049775973.1 | -
3',5'-bisphosphate nucleotidase | H2O + Adenosine 3',5'-bisphosphate -> AMP + Phosphate | cytosol | 3.1.3.7 | WP_012113506.1 or WP_012115461.1 or WP_041576102.1 | -
Sulfite reductase  NADPH2 | 5 H+ + 3 Nicotinamide adenine dinucleotide phosphate - reduced + Sulfite -> 3 H2O + Hydrogen sulfide + 3 Nicotinamide adenine dinucleotide phosphate | cytosol | 1.8.1.2 | WP_011993069.1 | -
Phosphoadenylyl-sulfate reductase (glutaredoxin) | Glutaredoxin (reduced) + 3'-Phosphoadenylyl sulfate -> Glutaredoxin (oxidized) + 2 H+ + Adenosine 3',5'-bisphosphate + Sulfite | cytosol | 1.8.4.8 | WP_012115065.1 or WP_041576024.1 | -
Serine O-acetyltransferase | Acetyl-CoA + L-Serine <-> O-Acetyl-L-serine + Coenzyme A | cytosol | 2.3.1.30 | WP_011995829.1 or WP_012115184.1 or WP_012115539.1 or WP_012116435.1 | -